Organism: Carica papaya
Source: MapMan bin assignment (PLAZA 5.0)

Genes assigned to this bin (4):
Cpa.g.sc123.13, Cpa.g.sc1.156, Cpa.g.sc1095.2, Cpa.g.sc14.210

MapMan bin: Carbohydrate metabolism > nucleotide sugar biosynthesis > UDP-L-arabinose biosynthesis > UDP-L-arabinose mutase
Identifier: 3.13.7.3
Parent bin: Carbohydrate metabolism > nucleotide sugar biosynthesis > UDP-L-arabinose biosynthesis
